Terpenoid backbone biosynthesis in Pediococcus acidilactici ERR2221333
Subsystem of AGORA2 Pediococcus acidilactici ERR2221333, a genome-scale metabolic model of Pediococcus acidilactici ERR2221333, version 2.01. It holds 5 reactions and 2 genes.
Reactions are grouped by the subsystem they have in other AGORA2 strains.

- Farnesyl diphosphate + 3 Isopentenyl diphosphate -> all-trans-Hexaprenyl diphosphate + 3 Diphosphate in the cytoplasm. Hexaprenyl-pyrophosphate-synthase (EC 2.5.1.83), no gene assigned.
- all-trans-Hexaprenyl diphosphate + Isopentenyl diphosphate -> all-trans-Heptaprenyl diphosphate + Diphosphate in the cytoplasm. trans-hexaprenyltranstransferase (EC 2.5.1.30), no gene assigned.
- all-trans-Heptaprenyl diphosphate + Isopentenyl diphosphate -> all-trans-Octaprenyl diphosphate + Diphosphate in the cytoplasm. all-trans-Heptaprenyltransferase (EC 2.5.1.90), no gene assigned.
- 2-C-methyl-D-erythritol 4-phosphate + CTP + H+ -> 4-(cytidine 5-diphospho)-2-C-methyl-D-erythritol + Diphosphate in the cytoplasm. 2-C-methyl-D-erythritol 4-phosphate cytidylyltransferase (EC 2.7.7.60), encoded by ERR2221333.contigs.RAST.CDS.361.
- 4-(cytidine 5-diphospho)-2-C-methyl-D-erythritol + ATP -> 2-phospho-4-(cytidine 5-diphospho)-2-C-methyl-D-erythritol + ADP + H+ in the cytoplasm. 4-(cytidine 5-diphospho)-2-C-methyl-D-erythritol kinase (EC 2.7.1.148), encoded by ERR2221333.contigs.RAST.CDS.487.